Organism: Escherichia coli O83:H1 str. NRG 857C. Proteins placed by automatic annotation (unreviewed entries).

Sub-pathway: dUMP from dCTP (dUTP route)
Step 1 of 2: dCTP deaminase (EC 3.5.4.13). Genes: dcd (NRG857_10500, A0A0H3EIP5)
  dCTP + H2O + H(+) = dUTP + NH4(+) [RHEA:22680]
Step 2 of 2: dUTP diphosphatase (EC 3.6.1.23). Genes: dut (NRG857_18095, A0A0H3EN46)
  dUTP + H2O = dUMP + diphosphate + H(+) [RHEA:10248]

Pathway: dUMP biosynthesis (pyrimidine metabolism) in Escherichia coli O83:H1 str. NRG 857C.
